Pathway: Benzoate degradation - Hahella sp. KA22
KEGG pathway hahe00362
Organism: Hahella sp. KA22 (Prokaryotes > Bacteria > other Gammaproteobacteria > Hahella)
The steps and any description are KEGG's general ones. This genome's genes are matched to them by orthology.
Only part of this genome's gene assignments is listed here.
Class: Metabolism > Xenobiotics biodegradation and metabolism

## Reactions
2-Hydroxymuconate semialdehyde => 2-Hydroxy-2,4-pentadienoate. 2-Hydroxy-2,4-pentadienoate + Formate <=> 2-Hydroxymuconate semialdehyde + H2O (R02604, EC 3.7.1.9). Catalysed by 2-hydroxymuconate-semialdehyde hydrolase: ENC22_13740.
3-Oxoadipyl-CoA => Succinyl-CoA + Acetyl-CoA. Succinyl-CoA + Acetyl-CoA <=> CoA + 3-Oxoadipyl-CoA (R00829, EC 2.3.1.16, 2.3.1.174). Catalysed by acetyl-CoA acyltransferase: fadA (ENC22_09080); 3-oxoadipyl-CoA thiolase: pcaF (ENC22_02620).
3-Hydroxypimeloyl-CoA => 3-Oxopimeloyl-CoA. 3-Hydroxypimeloyl-CoA + NAD+ <=> 3-Oxopimeloyl-CoA + NADH + H+ (R05305, EC 1.1.1.35). Catalysed by 3-hydroxyacyl-CoA dehydrogenase / enoyl-CoA hydratase / 3-hydroxybutyryl-CoA epimerase: ENC22_15285, ENC22_20465; 3-hydroxyacyl-CoA dehydrogenase / enoyl-CoA hydratase / 3-hydroxybutyryl-CoA epimerase / enoyl-CoA isomerase: fadB (ENC22_09075).
3-Oxopimeloyl-CoA => Glutaryl-CoA. 3-Oxopimeloyl-CoA + CoA <=> Glutaryl-CoA + Acetyl-CoA (R05586, EC 2.3.1.16). Catalysed by acetyl-CoA acyltransferase: fadA.
Glutaryl-CoA => Crotonoyl-CoA. Glutaryl-CoA + Electron-transferring flavoprotein <=> Crotonoyl-CoA + Reduced electron-transferring flavoprotein + CO2 (R02488, EC 1.3.8.6). Catalysed by glutaryl-CoA dehydrogenase: ENC22_26400.
Crotonoyl-CoA => (S)-3-Hydroxybutanoyl-CoA. (S)-3-Hydroxybutanoyl-CoA <=> Crotonoyl-CoA + H2O (R03026, EC 4.2.1.17). Catalysed by 3-hydroxyacyl-CoA dehydrogenase / enoyl-CoA hydratase / 3-hydroxybutyryl-CoA epimerase: ENC22_15285, ENC22_20465; 3-hydroxyacyl-CoA dehydrogenase / enoyl-CoA hydratase / 3-hydroxybutyryl-CoA epimerase / enoyl-CoA isomerase: fadB.
Acetoacetyl-CoA => Acetyl-CoA. 2 Acetyl-CoA <=> CoA + Acetoacetyl-CoA (R00238, EC 2.3.1.16, 2.3.1.9). Catalysed by acetyl-CoA C-acetyltransferase: ENC22_06590, ENC22_15280, ENC22_20460, ENC22_23665; acetyl-CoA acyltransferase: fadA.
